Organism: Rattus norvegicus (translated from human by orthology)

Regulation collected from pathway and interaction resources:
Grk2 inhibits [this gene product] [SIGNOR; PMID 27568556]
Signalling regulators without a cited paper, each activates [this gene product]: Pdyn [KEGG]
A0A0G2JSI8 regulates transcription of [this gene product] [HTRIdb; PMID 20610535]
E2f4 regulates transcription of [this gene product] [HTRIdb; PMID 17531812]

Target: A6KI33
Identifier: A6KI33